Pathway: Novobiocin biosynthesis - Solibacillus sp. R5-41
KEGG pathway sob00401
Organism: Solibacillus sp. R5-41 (Prokaryotes > Bacteria > Bacilli > Solibacillus)
Derived from the reference map by orthology, which does not show that the pathway is active here.
Class: Metabolism > Biosynthesis of other secondary metabolites

Reactions
- L-Tyrosine <=> 3-(4-Hydroxyphenyl)pyruvate. L-Tyrosine + 2-Oxoglutarate <=> 3-(4-Hydroxyphenyl)pyruvate + L-Glutamate (R00734, EC 2.6.1.1, 2.6.1.9). Catalysed by aspartate aminotransferase: CSE16_06180; histidinol-phosphate aminotransferase: CSE16_05940.
- Prephenate => 3-(4-Hydroxyphenyl)pyruvate. Prephenate + NAD+ <=> 3-(4-Hydroxyphenyl)pyruvate + CO2 + NADH + H+ (R01728, EC 1.3.1.12). Catalysed by prephenate dehydrogenase: CSE16_05945.
